Treponema pallidum UAB553xei

Carbohydrate-active enzymes of this genome, by CAZy family (locus or protein name [GenBank protein]).
Taxonomy ID: 160
Lineage: cellular organisms; Bacteria; Pseudomonadati; Spirochaetota; Spirochaetia; Treponematales; Treponemataceae; Treponema
Glycoside Hydrolases (GH) in 5 proteins; GlycosylTransferases (GT) in 5 proteins; Carbohydrate-Binding Modules (CBM) in 7 proteins

GH23 (1): KEB20_00210 [QUJ96972.1]
GH23+CBM50+CBM50 (1): KEB20_03120 [QUJ96575.1]
GH57 (2): KEB20_01785 [QUJ97238.1]; KEB20_00770 [QUJ97068.1]
GH63 (1): KEB20_04630 [QUJ96839.1]
GT26 (1): KEB20_01420 [QUJ97176.1]
GT28 (1): KEB20_02610 (MurG) [QUJ97380.1]
GT51 (1): KEB20_03545 [QUJ96645.1]
GT119 (2): KEB20_02490 (RodA) [QUJ97362.1]; KEB20_01930 (FtsW) [QUJ97263.1]
CBM50 (4): KEB20_00205 [QUJ96971.1]; KEB20_00810 [QUJ97076.1]; KEB20_03550 [QUJ97437.1]; KEB20_01325 [QUJ97161.1]
CBM50+CBM50 (2): KEB20_02205 [QUJ97313.1]; KEB20_04305 [QUJ96784.1]